One subsystem of 1071947.4 (emmamglass/ProbioticsAndWomensHealth), a genome-scale metabolic model of Pasteurella oralis: 5 reactions and 3 genes.
The model file names no subsystems; reactions are grouped by the subsystem or pathway that their identifiers have in BiGG, VMH, KEGG or MetaCyc, so a group may be only a fragment of its pathway.
The model names genes by KEGG entries, such as cad:Curi_c21610. These are probably homologs, not this organism's own genes.

1. Reduced Ferredoxin:Acetylene Oxidoreductase (Atp-Hydrolysing), EC 1.18.6.1
   Ethyne + H2O + ATP + H+ + Reducedferredoxin <-> Ethylene + ADP + Phosphate + Oxidizedferredoxin  (cytosol)
   Genes: cad:Curi_c21610

2. cis-1,3-Dichloropropene chlorohydrolase, EC 3.8.1.5
   cis-1,3-Dichloropropene + H2O <-> H+ + Cl- + cis-3-Chloro-2-propene-1-ol  (cytosol)
   Genes: dia:Dtpsy_1592

3. 1,2-Dichloroethane halidohydrolase, EC 3.8.1.5
   Dutch liquid + H2O <-> 2-Chloroethanol + H+ + Cl-  (cytosol)
   Genes: dia:Dtpsy_1592

4. trans-1,3-Dichloropropene chlorohydrolase, EC 3.8.1.5
   trans-1,3-Dichloropropene + H2O <-> trans-3-Chloro-2-propene-1-ol + H+ + Cl-  (cytosol)
   Genes: dia:Dtpsy_1592

5. cis-3-Chloro-2-propene-1-ol:NAD+ oxidoreductase, EC 1.1.1.1
   cis-3-Chloro-2-propene-1-ol + NAD <-> cis-3-Chloroallyl aldehyde + NADH + H+  (cytosol)
   Genes: pmu:PM1453

Genes: cad:Curi_c21610, pmu:PM1453, dia:Dtpsy_1592

Subsystem: Chloroalkane and chloroalkene degradation